EMBL GEMs Thermosipho atlanticus DSM 15807: Glycolysis / Gluconeogenesis
Organism: Thermosipho atlanticus DSM 15807
21 reactions and 20 genes.
The model file names no subsystems; reactions are grouped by the subsystem or pathway that their identifiers have in BiGG, VMH, KEGG or MetaCyc, so a group may be only a fragment of its pathway.

- D-Glycerate 2-phosphate <=> H2O + Phosphoenolpyruvate in the cytosol. Enolase (EC 4.2.1.11), encoded by WP_073072242.1.
- ADP + H+ + Phosphoenolpyruvate => ATP + Pyruvate in the cytosol. Pyruvate kinase (EC 2.7.1.40), encoded by WP_073073418.1.
- L-Lactate + NAD+ <=> H+ + NADH + Pyruvate in the cytosol. L-lactate dehydrogenase (EC 1.1.1.27), encoded by WP_073071631.1.
- Beta D glucose 6 phosphate <=> D-Fructose 6-phosphate in the cytosol. Glucose 6 phosphate isomerase (EC 5.3.1.9), no gene assigned.
- D-Fructose 6-phosphate <=> Dihydroxyacetone + Glyceraldehyde 3-phosphate in the cytosol. Fructose 6-phosphate aldolase (EC 4.1.2), no gene assigned.
- D-Fructose 1,6-bisphosphate <=> Dihydroxyacetone phosphate + Glyceraldehyde 3-phosphate in the cytosol. Fructose-bisphosphate aldolase (EC 4.1.2.13), encoded by WP_073070844.1.
- Dihydroxyacetone phosphate <=> Glyceraldehyde 3-phosphate in the cytosol. Triose-phosphate isomerase (EC 5.3.1.1), encoded by WP_073074040.1.
- Glyceraldehyde 3-phosphate + NAD+ + Phosphate <=> 3-Phospho-D-glyceroyl phosphate + H+ + NADH in the cytosol. Glyceraldehyde-3-phosphate dehydrogenase (EC 1.2.1.59), encoded by WP_073074042.1.
- 3-Phospho-D-glycerate + ATP <=> 3-Phospho-D-glyceroyl phosphate + ADP in the cytosol. Phosphoglycerate kinase (EC 2.7.2.3), encoded by WP_073074040.1.
- ATP + D-Fructose 6-phosphate => ADP + D-Fructose 1,6-bisphosphate + H+ in the cytosol. Phosphofructokinase (EC 2.7.1.11), encoded by WP_073071542.1 or WP_073072617.1 or WP_073073139.1.
- D-Fructose 1,6-bisphosphate + H2O => D-Fructose 6-phosphate + Phosphate in the cytosol. Fructose-bisphosphatase (EC 3.1.3.11), encoded by WP_073071013.1 or WP_073073471.1.
- D-Glucose 6-phosphate <=> D-Fructose 6-phosphate in the cytosol. Glucose-6-phosphate isomerase (EC 5.3.1.9), encoded by WP_073072803.1.
- NAD+ + Dihydrolipolprotein => H+ + NADH + Lipoylprotein in the cytosol. Glycine-cleavage complex (EC 1.8.1.4), encoded by WP_073072309.1.
- D-Glycerate 2-phosphate <=> 3-Phospho-D-glycerate in the cytosol. Phosphoglycerate mutase (EC 5.4.2.12), encoded by WP_073071275.1.
- D-Glucose 6-phosphate + H2O => D-Glucose + Phosphate in the cytosol. Glucose-6-phosphate phosphatase (EC 3.1.3.9), encoded by WP_073073090.1.
- ATP + D-Glucose => ADP + D-Glucose 6-phosphate + H+ in the cytosol. Hexokinase (D-glucose:ATP) (EC 2.7.1.2), encoded by WP_073073969.1.
- Glycogen => Branching glycogen in the cytosol. 1,4-alpha-glucan branching enzyme (glycogen -> bglycogen) (EC 2.4.1.18), no gene assigned.
- Branching glycogen + Phosphate => D-Glucose 1-phosphate in the cytosol. Glycogen phosphorylase (EC 2.4.1.1), encoded by WP_073073001.1.
- ATP + D-Glucose 1-phosphate + H+ => ADPglucose + Diphosphate in the cytosol. Glucose-1-phosphate adenylyltransferase (EC 2.7.7.27), encoded by WP_073072127.1 or WP_073072129.1.
- ADPglucose => ADP + Glycogen + H+ in the cytosol. Glycogen synthase (ADPGlc) (EC 2.4.1.21), encoded by WP_073072419.1.
- Glycogen + Phosphate => D-Glucose 1-phosphate in the cytosol. Glycogen phosphorylase, encoded by WP_073073001.1.

Genes: WP_073072242.1, WP_073070844.1, WP_073071013.1, WP_073073471.1, WP_073073090.1, WP_073074042.1, WP_073072309.1, WP_073073001.1, WP_073072419.1, WP_073072127.1, WP_073072129.1, WP_073073969.1, WP_073071631.1, WP_073071542.1, WP_073072617.1, WP_073073139.1, WP_073072803.1, WP_073074040.1, WP_073071275.1, WP_073073418.1